Galactose metabolism - Maylandia zebra (zebra mbuna)
KEGG pathway mze00052
Organism: Maylandia zebra (zebra mbuna) (Eukaryotes > Animals > Fishes > other Teleostei)
Genes are placed on KEGG's reference pathway by orthology. The organism may not use every step.
Class: Metabolism > Carbohydrate metabolism

[Galactose degradation, Leloir pathway, galactose => alpha-D-glucose-1P (module M00632, complete in this genome)]
1. D-Galactose <=> alpha-D-Galactose (R10619, EC 5.1.3.3). Catalysed by aldose 1-epimerase: galm (101468958).
2. alpha-D-Galactose => alpha-D-Galactose 1-phosphate. ATP + alpha-D-Galactose <=> ADP + alpha-D-Galactose 1-phosphate (R01092, EC 2.7.1.6). Catalysed by galactokinase: galk1 (101467773).
3. alpha-D-Galactose 1-phosphate + UDP-glucose <=> UDP-alpha-D-galactose + D-Glucose 1-phosphate. UDP-glucose + alpha-D-Galactose 1-phosphate <=> D-Glucose 1-phosphate + UDP-alpha-D-galactose (R00955, EC 2.7.7.12). Catalysed by UDPglucose--hexose-1-phosphate uridylyltransferase: galt (101483404).
4. UDP-alpha-D-galactose <=> UDP-glucose. UDP-glucose <=> UDP-alpha-D-galactose (R00291, EC 5.1.3.2). Catalysed by UDP-glucose 4-epimerase: gale (101469433).

[Further reactions]
- D-Galactose <=> Galactitol. D-Galactose + NADH + H+ <=> Galactitol + NAD+ (R01093, EC 1.1.1.21). Catalysed by aldehyde reductase: 101477205.
- D-Tagatose 6-phosphate <=> D-Tagatose 1,6-bisphosphate. D-Tagatose 6-phosphate + ATP <=> D-Tagatose 1,6-bisphosphate + ADP (R03236, EC 2.7.1.11). Catalysed by 6-phosphofructokinase 1: pfkma (101466826), pfkpa (101472402), pfkmb (101482198), 101484184, pfkla (101487378).
- D-Tagatose 6-phosphate <=> D-Tagatose 1,6-bisphosphate. CTP + D-Tagatose 6-phosphate <=> CDP + D-Tagatose 1,6-bisphosphate (R03237, EC 2.7.1.11). Catalysed by 6-phosphofructokinase 1: pfkma, pfkpa, pfkmb, 101484184, pfkla.
- D-Tagatose 6-phosphate <=> D-Tagatose 1,6-bisphosphate. UTP + D-Tagatose 6-phosphate <=> UDP + D-Tagatose 1,6-bisphosphate (R03238, EC 2.7.1.11). Catalysed by 6-phosphofructokinase 1: pfkma, pfkpa, pfkmb, 101484184, pfkla.
- D-Tagatose 6-phosphate <=> D-Tagatose 1,6-bisphosphate. ITP + D-Tagatose 6-phosphate <=> IDP + D-Tagatose 1,6-bisphosphate (R03239, EC 2.7.1.11). Catalysed by 6-phosphofructokinase 1: pfkma, pfkpa, pfkmb, 101484184, pfkla.
- D-Galactose <=> Galactitol. D-Galactose + NADPH + H+ <=> Galactitol + NADP+ (R01095, EC 1.1.1.21). Catalysed by aldehyde reductase: 101477205.
- UDP-alpha-D-galactose => Lactose. UDP-alpha-D-galactose + D-Glucose <=> UDP + Lactose (R00503, EC 2.4.1.22). Catalysed by beta-1,4-galactosyltransferase 1: b4galt1l (101472320), 101486761; beta-1,4-galactosyltransferase 2: b4galt2 (101464552), 112429855, 112432595.
- Lactose => alpha-D-Glucose + D-Galactose. Lactose + H2O <=> alpha-D-Glucose + D-Galactose (R01678, EC 3.2.1.108, 3.2.1.23). Catalysed by lactase-phlorizin hydrolase: 101465201, 101465483; beta-galactosidase: glb1 (101477638), 112435059.
- alpha-D-Glucose <=> alpha-D-Glucose 6-phosphate. ATP + alpha-D-Glucose <=> ADP + alpha-D-Glucose 6-phosphate (R01786, EC 2.7.1.1, 2.7.1.2). Catalysed by hexokinase: 101463747, 101465309, 101482510, hk2 (101483058), hk1 (105941017); glucokinase: gck (101465626).
- alpha-D-Glucose 6-phosphate <=> alpha-D-Glucose. alpha-D-Glucose 6-phosphate + H2O <=> alpha-D-Glucose + Orthophosphate (R01788, EC 3.1.3.9). Catalysed by glucose-6-phosphatase: g6pc1a.2 (101465568), g6pc1a.1 (101465869), g6pc2 (101467105), g6pc3 (101477484).
- alpha-D-Galactosyl-(1->3)-1D-myo-inositol <=> D-Galactose + myo-Inositol. alpha-D-Galactosyl-(1->3)-1D-myo-inositol + H2O <=> myo-Inositol + D-Galactose (R01194, EC 3.2.1.22). Catalysed by alpha-galactosidase: gla (101473091).
- Raffinose => Sucrose. Raffinose + H2O <=> D-Galactose + Sucrose (R01103, EC 3.2.1.22). Catalysed by alpha-galactosidase: gla.
- Sucrose => D-Glucose + D-Fructose. Sucrose + H2O <=> D-Fructose + D-Glucose (R00801, EC 3.2.1.20). Catalysed by maltase-glucoamylase: 101468872; lysosomal alpha-glucosidase: gaa (101467306), gaa2 (101478649); neutral alpha-glucosidase C: ganc (101465692).
- Melibiose => D-Galactose + D-Glucose. Melibiose + H2O <=> D-Galactose + D-Glucose (R01101, EC 3.2.1.22). Catalysed by alpha-galactosidase: gla.
- Stachyose => D-Galactose + Raffinose. Stachyose + H2O <=> Raffinose + D-Galactose (R03634, EC 3.2.1.22). Catalysed by alpha-galactosidase: gla.
- D-Gal alpha 1->6D-Gal alpha 1->6D-Glucose => Melibiose + D-Galactose. D-Gal alpha 1->6D-Gal alpha 1->6D-Glucose + H2O <=> D-Galactose + Melibiose (R05549, EC 3.2.1.22). Catalysed by alpha-galactosidase: gla.
- D-Glucose 1-phosphate <=> UDP-glucose. UTP + D-Glucose 1-phosphate <=> Diphosphate + UDP-glucose (R00289, EC 2.7.7.9). Catalysed by UTP--glucose-1-phosphate uridylyltransferase: ugp2b (101470320), 101487688.
- D-Glucose 1-phosphate <=> alpha-D-Glucose 6-phosphate (R00959, EC 5.4.2.2). Catalysed by phosphoglucomutase: pgm1 (101478589), 101483254; phosphoglucomutase / phosphopentomutase: pgm2 (101473461).
- 3-beta-D-Galactosyl-sn-glycerol <=> Glycerol + D-Galactose. 3-beta-D-Galactosyl-sn-glycerol + H2O <=> D-Galactose + Glycerol (R01104, EC 3.2.1.22). Catalysed by alpha-galactosidase: gla.
- Epimelibiose <=> D-Mannose + D-Galactose. Epimelibiose + H2O <=> D-Mannose + D-Galactose (R01329, EC 3.2.1.22). Catalysed by alpha-galactosidase: gla.
- Melibiitol <=> D-Sorbitol + D-Galactose. Melibiitol + H2O <=> D-Sorbitol + D-Galactose (R02926, EC 3.2.1.22). Catalysed by alpha-galactosidase: gla.

[Modules complete in this genome]
- Galactose degradation, Leloir pathway, galactose => alpha-D-glucose-1P (M00632)
- UDP-Gal biosynthesis, Gal => UDP-Gal (M00554)
